Thiamine diphosphate biosynthesis in Lachnoanaerobaculum umeaense

Class: Cofactor biosynthesis. Proteins placed by automatic annotation (unreviewed entries).

Member: tRNA uracil 4-sulfurtransferase (EC 2.8.1.4). Genes: thiI (D4A81_02670, A0A385Q052)
  [ThiI sulfur-carrier protein]-S-sulfanyl-L-cysteine + a uridine in tRNA + 2 reduced [2Fe-2S]-[ferredoxin] + ATP + H(+) = [ThiI sulfur-carrier protein]-L-cysteine + a 4-thiouridine in tRNA + 2 oxidized [2Fe-2S]-[ferredoxin] + AMP + diphosphate [RHEA:24176]
  [ThiS sulfur-carrier protein]-C-terminal Gly-Gly-AMP + S-sulfanyl-L-cysteinyl-[cysteine desulfurase] + AH2 = [ThiS sulfur-carrier protein]-C-terminal-Gly-aminoethanethioate + L-cysteinyl-[cysteine desulfurase] + A + AMP + 2 H(+) [RHEA:43340]
